A KEGG organism pathway
Organism: Bacillus aerophilus (Prokaryotes > Bacteria > Bacilli > Bacillus)
The steps and any description are KEGG's general ones. This genome's genes are matched to them by orthology.

Reaction sequence 1:
(1) UDP => dUDP. dUDP + Thioredoxin disulfide + H2O <=> Thioredoxin + UDP (R02018, EC 1.17.4.1). Catalysed by ribonucleoside-diphosphate reductase alpha chain: BAE_04325, BAE_16050; ribonucleoside-diphosphate reductase beta chain: nrdF (BAE_04320), nrdF (BAE_16055).
(2) dUDP <=> dUTP. ATP + dUDP <=> ADP + dUTP (R02331, EC 2.7.4.6). Catalysed by nucleoside-diphosphate kinase: BAE_17920.
(3) dUTP => dUMP. dUTP + H2O <=> dUMP + Diphosphate (R02100, EC 3.6.1.23). Catalysed by dUTP diphosphatase: BAE_04310.
(4) dUMP => dTMP. dUMP + 5,10-Methylenetetrahydrofolate <=> Dihydrofolate + dTMP (R02101, EC 2.1.1.45). Catalysed by thymidylate synthase: BAE_17470. Alternatively: 5,10-Methylenetetrahydrofolate + dUMP + NADPH + H+ <=> Tetrahydrofolate + dTMP + NADP+ (R06613, EC 2.1.1.148). Catalysed by thymidylate synthase (FAD): thyX (BAE_04295).
(5) dTMP => dTDP. ATP + dTMP <=> ADP + dTDP (R02094, EC 2.7.4.9). Catalysed by dTMP kinase: BAE_07740.
(6) dTDP <=> dTTP. ATP + dTDP <=> ADP + dTTP (R02093, EC 2.7.4.6). Catalysed by nucleoside-diphosphate kinase: BAE_17920.

Reaction sequence 2:
(1) UMP <=> UDP. ATP + UMP <=> ADP + UDP (R00158, EC 2.7.4.22). Catalysed by uridylate kinase: BAE_15645.
(2) UDP <=> UTP. ATP + UDP <=> ADP + UTP (R00156, EC 2.7.4.6). Catalysed by nucleoside-diphosphate kinase: BAE_17920.
(3) UTP => CTP. ATP + UTP + Ammonia <=> ADP + Orthophosphate + CTP (R00571, EC 6.3.4.2). Catalysed by CTP synthase: BAE_05700. Alternatively: ATP + UTP + L-Glutamine + H2O <=> ADP + Orthophosphate + CTP + L-Glutamate (R00573, EC 6.3.4.2). Catalysed by CTP synthase: BAE_05700.
(4) CTP <=> CDP. ATP + CDP <=> ADP + CTP (R00570, EC 2.7.4.6). Catalysed by nucleoside-diphosphate kinase: BAE_17920.

Reaction sequence 3:
(1) ADP => dADP. dADP + Thioredoxin disulfide + H2O <=> Thioredoxin + ADP (R02017, EC 1.17.4.1). Catalysed by ribonucleoside-diphosphate reductase alpha chain: BAE_04325, BAE_16050; ribonucleoside-diphosphate reductase beta chain: nrdF.
(2) dADP => dATP. ATP + dADP <=> ADP + dATP (R01137, EC 2.7.4.6). Catalysed by nucleoside-diphosphate kinase: BAE_17920.
(3) New starting compound: GDP => dGDP. dGDP + Thioredoxin disulfide + H2O <=> GDP + Thioredoxin (R02019, EC 1.17.4.1). Catalysed by ribonucleoside-diphosphate reductase alpha chain: BAE_04325, BAE_16050; ribonucleoside-diphosphate reductase beta chain: nrdF.
(4) dGDP => dGTP. ATP + dGDP <=> ADP + dGTP (R01857, EC 2.7.4.6). Catalysed by nucleoside-diphosphate kinase: BAE_17920.
(5) New starting compound: CDP => dCDP. dCDP + Thioredoxin disulfide + H2O <=> Thioredoxin + CDP (R02024, EC 1.17.4.1). Catalysed by ribonucleoside-diphosphate reductase alpha chain: BAE_04325, BAE_16050; ribonucleoside-diphosphate reductase beta chain: nrdF.
(6) dCDP <=> dCTP. ATP + dCDP <=> ADP + dCTP (R02326, EC 2.7.4.6). Catalysed by nucleoside-diphosphate kinase: BAE_17920.
(7) New starting compound: UDP => dUDP. Reaction R02018 (BAE_04325, BAE_16050, nrdF), as in step 1 of reaction sequence 1.
(8) dUDP <=> dUTP. Reaction R02331 (BAE_17920), as in step 2 of reaction sequence 1.

Reaction sequence 4:
(1) L-Glutamine => Carbamoyl phosphate. 2 ATP + L-Glutamine + HCO3- + H2O <=> 2 ADP + Orthophosphate + L-Glutamate + Carbamoyl phosphate (R00575, EC 6.3.5.5). Catalysed by carbamoyl-phosphate synthase large subunit: BAE_13145, BAE_15145; carbamoyl-phosphate synthase small subunit: BAE_13140, BAE_15140.
(2) Carbamoyl phosphate => N-Carbamoyl-L-aspartate. Carbamoyl phosphate + L-Aspartate <=> Orthophosphate + N-Carbamoyl-L-aspartate (R01397, EC 2.1.3.2). Catalysed by aspartate carbamoyltransferase catalytic subunit: BAE_15130.
(3) N-Carbamoyl-L-aspartate <=> (S)-Dihydroorotate. (S)-Dihydroorotate + H2O <=> N-Carbamoyl-L-aspartate (R01993, EC 3.5.2.3). Catalysed by dihydroorotase: BAE_15135.
(4) (S)-Dihydroorotate <=> Orotate. (S)-Dihydroorotate + NAD+ <=> Orotate + H+ + NADH (R01869, EC 1.3.1.14). Catalysed by dihydroorotate dehydrogenase electron transfer subunit: BAE_15150; dihydroorotate dehydrogenase (NAD+) catalytic subunit: BAE_15155.
(5) Orotate + 5-Phospho-alpha-D-ribose 1-diphosphate <=> Orotidine 5'-phosphate. Orotidine 5'-phosphate + Diphosphate <=> Orotate + 5-Phospho-alpha-D-ribose 1-diphosphate (R01870, EC 2.4.2.10). Catalysed by orotate phosphoribosyltransferase: BAE_15165.
(6) Orotidine 5'-phosphate => UMP. Orotidine 5'-phosphate <=> UMP + CO2 (R00965, EC 4.1.1.23). Catalysed by orotidine-5'-phosphate decarboxylase: BAE_15160.

Further reactions:
Uracil => UMP. UMP + Diphosphate <=> Uracil + 5-Phospho-alpha-D-ribose 1-diphosphate (R00966, EC 2.4.2.9). Catalysed by uracil phosphoribosyltransferase: BAE_05580; pyrimidine operon attenuation protein / uracil phosphoribosyltransferase: BAE_15120.
UMP => Uridine. UMP + H2O <=> Uridine + Orthophosphate (R00963, EC 3.1.3.5). Catalysed by 2',3'-cyclic-nucleotide 2'-phosphodiesterase / 3'-nucleotidase / 5'-nucleotidase: BAE_11390.
Uridine => UMP. ATP + Uridine <=> ADP + UMP (R00964, EC 2.7.1.48). Catalysed by uridine kinase: BAE_00345.
Uridine => UMP. UTP + Uridine <=> UDP + UMP (R00967). Catalysed by uridine kinase: BAE_00345.
Uridine => UMP. GTP + Uridine <=> GDP + UMP (R00968, EC 2.7.1.48). Catalysed by uridine kinase: BAE_00345.
Uridine => UMP. ITP + Uridine <=> IDP + UMP (R00970). Catalysed by uridine kinase: BAE_00345.
Uridine <=> Uracil. Uridine + Orthophosphate <=> Uracil + alpha-D-Ribose 1-phosphate (R01876, EC 2.4.2.2). Catalysed by pyrimidine-nucleoside phosphorylase: deoA (BAE_06735).
Uridine => UMP. dGTP + Uridine <=> dGDP + UMP (R01880). Catalysed by uridine kinase: BAE_00345.
Uridine => UMP. dTTP + Uridine <=> dTDP + UMP (R02097). Catalysed by uridine kinase: BAE_00345.
Uridine => UMP. dCTP + Uridine <=> dCDP + UMP (R02327). Catalysed by uridine kinase: BAE_00345.
Uridine => UMP. dUTP + Uridine <=> dUDP + UMP (R02332). Catalysed by uridine kinase: BAE_00345.
dUMP => dUDP. ATP + dUMP <=> ADP + dUDP (R02098, EC 2.7.4.9). Catalysed by dTMP kinase: BAE_07740.
dUMP => Deoxyuridine. dUMP + H2O <=> Deoxyuridine + Orthophosphate (R02102, EC 3.1.3.5). Catalysed by 2',3'-cyclic-nucleotide 2'-phosphodiesterase / 3'-nucleotidase / 5'-nucleotidase: BAE_11390.
Deoxyuridine => dUMP. ATP + Deoxyuridine <=> ADP + dUMP (R02099, EC 2.7.1.21). Catalysed by thymidine kinase: BAE_05655.
Deoxyuridine <=> Uracil. Deoxyuridine + Orthophosphate <=> Uracil + 2-Deoxy-D-ribose 1-phosphate (R02484, EC 2.4.2.2). Catalysed by pyrimidine-nucleoside phosphorylase: deoA.
dTMP => Thymidine. dTMP + H2O <=> Thymidine + Orthophosphate (R01569, EC 3.1.3.5). Catalysed by 2',3'-cyclic-nucleotide 2'-phosphodiesterase / 3'-nucleotidase / 5'-nucleotidase: BAE_11390.
Thymidine => dTMP. ATP + Thymidine <=> ADP + dTMP (R01567, EC 2.7.1.21). Catalysed by thymidine kinase: BAE_05655.
Thymidine <=> Thymine + 2-Deoxy-D-ribose 1-phosphate. Thymidine + Orthophosphate <=> Thymine + 2-Deoxy-D-ribose 1-phosphate (R01570, EC 2.4.2.2). Catalysed by pyrimidine-nucleoside phosphorylase: deoA.
dTTP => dTMP. dTTP + H2O <=> dTMP + Diphosphate (R11323, EC 3.6.1.-). Catalysed by nucleoside triphosphate pyrophosphatase: BAE_00720.
UTP => UMP. UTP + H2O <=> UMP + Diphosphate (R00662, EC 3.6.1.-). Catalysed by nucleoside triphosphate pyrophosphatase: BAE_00720.
CTP => CMP. CTP + H2O <=> CMP + Diphosphate (R00515, EC 3.6.1.-). Catalysed by nucleoside triphosphate pyrophosphatase: BAE_00720.
Cytosine <=> Cytidine. Cytidine + Orthophosphate <=> Cytosine + alpha-D-Ribose 1-phosphate (R02296, EC 2.4.2.2). Catalysed by pyrimidine-nucleoside phosphorylase: deoA.
Cytidine => CMP. ATP + Cytidine <=> ADP + CMP (R00513, EC 2.7.1.48). Catalysed by uridine kinase: BAE_00345.
CMP => Cytidine. CMP + H2O <=> Cytidine + Orthophosphate (R00511, EC 3.1.3.5). Catalysed by 2',3'-cyclic-nucleotide 2'-phosphodiesterase / 3'-nucleotidase / 5'-nucleotidase: BAE_11390.
Cytidine => CMP. UTP + Cytidine <=> UDP + CMP (R00516). Catalysed by uridine kinase: BAE_00345.
CMP <=> CDP. ATP + CMP <=> ADP + CDP (R00512, EC 2.7.4.25). Catalysed by CMP/dCMP kinase: BAE_18015.
dCMP => dUMP. dCMP + H2O <=> dUMP + Ammonia (R01663, EC 3.5.4.12). Catalysed by dCMP deaminase: BAE_19370.
dCMP => Deoxycytidine. dCMP + H2O <=> Deoxycytidine + Orthophosphate (R01664, EC 3.1.3.5). Catalysed by 2',3'-cyclic-nucleotide 2'-phosphodiesterase / 3'-nucleotidase / 5'-nucleotidase: BAE_11390.
Deoxycytidine => dCMP. ATP + Deoxycytidine <=> ADP + dCMP (R01666, EC 2.7.1.74). Catalysed by deoxyadenosine/deoxycytidine kinase: BAE_07640.
dCMP <=> dCDP. ATP + dCMP <=> ADP + dCDP (R01665, EC 2.7.4.25). Catalysed by CMP/dCMP kinase: BAE_18015.
2'-Deoxy-5-hydroxymethylcytidine-5'-diphosphate => 2'-Deoxy-5-hydroxymethylcytidine-5'-triphosphate. 2'-Deoxy-5-hydroxymethylcytidine-5'-diphosphate + ATP <=> 2'-Deoxy-5-hydroxymethylcytidine-5'-triphosphate + ADP (R00139, EC 2.7.4.6). Catalysed by nucleoside-diphosphate kinase: BAE_17920.
Deoxycytidine => Deoxyuridine. Deoxycytidine + H2O <=> Deoxyuridine + Ammonia (R02485, EC 3.5.4.5). Catalysed by cytidine deaminase: BAE_16565, BAE_19225.
Cytidine => CMP. GTP + Cytidine <=> GDP + CMP (R00517, EC 2.7.1.48). Catalysed by uridine kinase: BAE_00345.
Cytidine => CMP. dATP + Cytidine <=> dADP + CMP (R01548). Catalysed by uridine kinase: BAE_00345.
Cytidine => Uridine. Cytidine + H2O <=> Uridine + Ammonia (R01878, EC 3.5.4.5). Catalysed by cytidine deaminase: BAE_16565, BAE_19225.
Cytidine => CMP. dGTP + Cytidine <=> dGDP + CMP (R02091). Catalysed by uridine kinase: BAE_00345.
Cytidine => CMP. dCTP + Cytidine <=> dCDP + CMP (R02371). Catalysed by uridine kinase: BAE_00345.
Cytidine => CMP. dUTP + Cytidine <=> dUDP + CMP (R02372). Catalysed by uridine kinase: BAE_00345.
2',3'-Cyclic UMP => 3'-UMP. 2',3'-Cyclic UMP + H2O <=> 3'-UMP (R03538, EC 3.1.4.16). Catalysed by 2',3'-cyclic-nucleotide 2'-phosphodiesterase / 3'-nucleotidase / 5'-nucleotidase: BAE_11390; 2',3'-cyclic-nucleotide 2'-phosphodiesterase: BAE_15905.
3'-UMP => Uridine. 3'-UMP + H2O <=> Uridine + Orthophosphate (R01877, EC 3.1.3.6). Catalysed by 2',3'-cyclic-nucleotide 2'-phosphodiesterase / 3'-nucleotidase / 5'-nucleotidase: BAE_11390.
2',3'-Cyclic CMP => 3'-CMP. 2',3'-Cyclic CMP + H2O <=> 3'-CMP (R03929, EC 3.1.4.16). Catalysed by 2',3'-cyclic-nucleotide 2'-phosphodiesterase / 3'-nucleotidase / 5'-nucleotidase: BAE_11390; 2',3'-cyclic-nucleotide 2'-phosphodiesterase: BAE_15905.
3'-CMP => Cytidine. 3'-CMP + H2O <=> Cytidine + Orthophosphate (R02370, EC 3.1.3.6). Catalysed by 2',3'-cyclic-nucleotide 2'-phosphodiesterase / 3'-nucleotidase / 5'-nucleotidase: BAE_11390.

Compounds on the reference map, across all species:
UDP; DNA; RNA; CMP; CTP; L-Glutamine; UTP; Urea; beta-Alanine; UMP; Uracil; CDP; 5-Phospho-alpha-D-ribose 1-diphosphate; Carbamoyl phosphate; Thymine; Thymidine; 3-Oxopropanoate; dCMP; Orotate; Uridine; (S)-Dihydroorotate; dTDP; dTMP; dUMP; Cytosine; Malonate; 5,6-Dihydrouracil; N-Carbamoyl-L-aspartate; dCTP; dTTP; dUTP; Cytidine; Deoxyuridine; 2-Deoxy-D-ribose 1-phosphate; dCDP; Barbiturate; Deoxycytidine; 3',5'-Cyclic CMP; 3-Hydroxypropanoate; Orotidine 5'-phosphate; Pseudouridine 5'-phosphate; (R)-3-Amino-2-methylpropanoate; dUDP; 3'-UMP; Carbamate; Pseudouridine; Methylmalonate; 2',3'-Cyclic CMP; 2',3'-Cyclic UMP; 5-Methylcytosine; 3-Ureidopropionate; 5-Hydroxymethyldeoxycytidylate; 5-Methylbarbiturate; 3'-CMP; P1,P4-Bis(5'-uridyl) tetraphosphate; 2'-Deoxy-5-hydroxymethylcytidine-5'-diphosphate; 2'-Deoxy-5-hydroxymethylcytidine-5'-triphosphate; 3-Oxo-3-ureidopropanoate; (Z)-3-Ureidoacrylate peracid; (Z)-3-Peroxyaminoacrylate; Aminoacrylate; Ureidoacrylate; 3-Oxo-3-ureidoisobutyrate; (R)-5,6-Dihydrothymine; (R)-3-Ureidoisobutyrate; 3',5'-Cyclic UMP

This pathway is Pyrimidine metabolism - Bacillus aerophilus.
KEGG pathway baer00240
Class: Metabolism > Nucleotide metabolism

Modules complete in this genome:
Pyrimidine ribonucleotide biosynthesis, UMP => UDP/UTP,CDP/CTP (M00052)
Deoxyribonucleotide biosynthesis, ADP/GDP/CDP/UDP => dATP/dGTP/dCTP/dUTP (M00053)
Pyrimidine deoxyribonucleotide biosynthesis, UDP => dTTP (M00938)

Related pathways:
Pentose phosphate pathway; Arginine biosynthesis; Alanine, aspartate and glutamate metabolism; Valine, leucine and isoleucine degradation; beta-Alanine metabolism
